A KEGG organism pathway
Organism: Polaribacter vadi (Prokaryotes > Bacteria > Bacteroidota > Polaribacter)
Genes are placed on KEGG's reference pathway by orthology. The organism may not use every step.

[Reaction sequence 1]
(1) Acetyl-CoA + Oxaloacetate <=> Citrate. Citrate + CoA <=> Acetyl-CoA + H2O + Oxaloacetate (R00351, EC 2.3.3.1). Catalysed by citrate synthase: LPB03_15565.
(2) Citrate <=> Isocitrate. Citrate <=> cis-Aconitate + H2O (R01325, EC 4.2.1.3). Catalysed by aconitate hydratase A / 2-methylisocitrate dehydratase: LPB03_02610. Then: Isocitrate <=> cis-Aconitate + H2O (R01900, EC 4.2.1.3). Catalysed by aconitate hydratase A / 2-methylisocitrate dehydratase: LPB03_02610. Alternatively: Citrate <=> Isocitrate (R01324, EC 4.2.1.3). Catalysed by aconitate hydratase A / 2-methylisocitrate dehydratase: LPB03_02610.
(3) Isocitrate => 2-Oxoglutarate. Isocitrate + NADP+ <=> Oxalosuccinate + NADPH + H+ (R01899, EC 1.1.1.42). Catalysed by isocitrate dehydrogenase: LPB03_04525. Then: Oxalosuccinate <=> 2-Oxoglutarate + CO2 (R00268, EC 1.1.1.42). Catalysed by isocitrate dehydrogenase: LPB03_04525. Alternatively: Isocitrate + NADP+ <=> 2-Oxoglutarate + CO2 + NADPH + H+ (R00267, EC 1.1.1.42). Catalysed by isocitrate dehydrogenase: LPB03_04525.
(4) 2-Oxoglutarate + Enzyme N6-(lipoyl)lysine => [Dihydrolipoyllysine-residue succinyltransferase] S-succinyldihydrolipoyllysine. 2-Oxoglutarate + Thiamin diphosphate <=> 3-Carboxy-1-hydroxypropyl-ThPP + CO2 (R00621, EC 1.2.4.2). Catalysed by 2-oxoglutarate dehydrogenase E1 component: LPB03_12410. Then: 3-Carboxy-1-hydroxypropyl-ThPP + Enzyme N6-(lipoyl)lysine <=> [Dihydrolipoyllysine-residue succinyltransferase] S-succinyldihydrolipoyllysine + Thiamin diphosphate (R03316, EC 1.2.4.2). Catalysed by 2-oxoglutarate dehydrogenase E1 component: LPB03_12410. Alternatively: 2-Oxoglutarate + Enzyme N6-(lipoyl)lysine <=> [Dihydrolipoyllysine-residue succinyltransferase] S-succinyldihydrolipoyllysine + CO2 (R01700, EC 1.2.4.2). Catalysed by 2-oxoglutarate dehydrogenase E1 component: LPB03_12410.
(5) [Dihydrolipoyllysine-residue succinyltransferase] S-succinyldihydrolipoyllysine <=> Succinyl-CoA + Enzyme N6-(dihydrolipoyl)lysine. Succinyl-CoA + Enzyme N6-(dihydrolipoyl)lysine <=> CoA + [Dihydrolipoyllysine-residue succinyltransferase] S-succinyldihydrolipoyllysine (R02570, EC 2.3.1.61). Catalysed by 2-oxoglutarate dehydrogenase E2 component (dihydrolipoamide succinyltransferase): LPB03_04670, LPB03_12405.
(6) Enzyme N6-(dihydrolipoyl)lysine <=> Enzyme N6-(lipoyl)lysine. Enzyme N6-(dihydrolipoyl)lysine + NAD+ <=> Enzyme N6-(lipoyl)lysine + NADH + H+ (R07618, EC 1.8.1.4). Catalysed by dihydrolipoyl dehydrogenase: LPB03_09035, LPB03_16275.
(7) Succinyl-CoA <=> Succinate. ATP + Succinate + CoA <=> ADP + Orthophosphate + Succinyl-CoA (R00405, EC 6.2.1.5). Catalysed by succinyl-CoA synthetase alpha subunit: LPB03_00625; succinyl-CoA synthetase beta subunit: LPB03_03985.
(8) Succinate <=> Fumarate. Quinone + Succinate <=> Hydroquinone + Fumarate (R02164, EC 1.3.5.1). Catalysed by succinate dehydrogenase flavoprotein subunit: sdhA (LPB03_11385); succinate dehydrogenase iron-sulfur subunit: LPB03_11390; succinate dehydrogenase cytochrome b subunit: LPB03_11380.
(9) Fumarate <=> (S)-Malate. (S)-Malate <=> Fumarate + H2O (R01082, EC 4.2.1.2). Catalysed by fumarate hydratase, class II: LPB03_01780.
(10) (S)-Malate <=> Oxaloacetate. (S)-Malate + NAD+ <=> Oxaloacetate + NADH + H+ (R00342, EC 1.1.1.37). Catalysed by malate dehydrogenase: LPB03_15110.

[Reaction sequence 2]
(1) Pyruvate + Thiamin diphosphate => 2-(alpha-Hydroxyethyl)thiamine diphosphate. Pyruvate + Thiamin diphosphate <=> 2-(alpha-Hydroxyethyl)thiamine diphosphate + CO2 (R00014, EC 1.2.4.1). Catalysed by pyruvate dehydrogenase E1 component subunit alpha: LPB03_03860; pyruvate dehydrogenase E1 component subunit beta: LPB03_14985.
(2) 2-(alpha-Hydroxyethyl)thiamine diphosphate + Enzyme N6-(lipoyl)lysine <=> [Dihydrolipoyllysine-residue acetyltransferase] S-acetyldihydrolipoyllysine + Thiamin diphosphate (R03270, EC 1.2.4.1). Catalysed by pyruvate dehydrogenase E1 component subunit alpha: LPB03_03860; pyruvate dehydrogenase E1 component subunit beta: LPB03_14985.
(3) [Dihydrolipoyllysine-residue acetyltransferase] S-acetyldihydrolipoyllysine <=> Acetyl-CoA + Enzyme N6-(dihydrolipoyl)lysine. Acetyl-CoA + Enzyme N6-(dihydrolipoyl)lysine <=> CoA + [Dihydrolipoyllysine-residue acetyltransferase] S-acetyldihydrolipoyllysine (R02569, EC 2.3.1.12). Catalysed by pyruvate dehydrogenase E2 component (dihydrolipoyllysine-residue acetyltransferase): LPB03_03865.
  Alternative to steps 1-3: Pyruvate => Acetyl-CoA. Pyruvate + CoA + NAD+ <=> Acetyl-CoA + CO2 + NADH + H+ (R00209, EC 1.2.1.104). Catalysed by pyruvate dehydrogenase E1 component subunit alpha: LPB03_03860; pyruvate dehydrogenase E1 component subunit beta: LPB03_14985; dihydrolipoyl dehydrogenase: LPB03_09035, LPB03_16275; pyruvate dehydrogenase E2 component (dihydrolipoyllysine-residue acetyltransferase): LPB03_03865.
(4) Enzyme N6-(dihydrolipoyl)lysine <=> Enzyme N6-(lipoyl)lysine. Reaction R07618 (LPB03_09035, LPB03_16275), as in step 6 of reaction sequence 1.

[Further reactions]
  Oxaloacetate => Phosphoenolpyruvate. ATP + Oxaloacetate <=> ADP + Phosphoenolpyruvate + CO2 (R00341, EC 4.1.1.49). Catalysed by phosphoenolpyruvate carboxykinase (ATP): LPB03_14890.
  Pyruvate => Oxaloacetate. ATP + Pyruvate + HCO3- <=> ADP + Orthophosphate + Oxaloacetate (R00344, EC 6.4.1.1). Catalysed by pyruvate carboxylase: LPB03_11960.

The pathway described above: Citrate cycle (TCA cycle) - Polaribacter vadi
KEGG pathway pob00020
Class: Metabolism > Carbohydrate metabolism

[Modules complete in this genome]
  Citrate cycle, first carbon oxidation, oxaloacetate => 2-oxoglutarate (M00010)
  Citrate cycle, second carbon oxidation, 2-oxoglutarate => oxaloacetate (M00011)
  Gluconeogenesis, oxaloacetate => fructose-6P (M00003)
  Citrate cycle (TCA cycle, Krebs cycle) (M00009)
  Pyruvate oxidation, pyruvate => acetyl-CoA (M00307)
